Organism: Garciella nitratireducens DSM 15102. Proteins placed by automatic annotation (unreviewed entries).

Sub-pathway: sn-glycerol 3-phosphate from glycerol
Step 1 of 1: glycerol kinase (EC 2.7.1.30). Genes: glpK (SAMN02745973_01812, A0A1T4NVW9)
  glycerol + ATP = sn-glycerol 3-phosphate + ADP + H(+) [RHEA:21644]

Pathway: glycerol degradation via glycerol kinase pathway (polyol metabolism) in Garciella nitratireducens DSM 15102.
